A KEGG organism pathway
Organism: Staphylococcus sp. AntiMn-1 (Prokaryotes > Bacteria > Bacilli > Staphylococcus)
Genes are placed on KEGG's reference pathway by orthology. The organism may not use every step.

Reaction sequence 1 (genes listed for only part of it):
Step 1: Acetyl-CoA + Oxaloacetate <=> Citrate. Citrate + CoA <=> Acetyl-CoA + H2O + Oxaloacetate (R00351, EC 2.3.3.1, 2.3.3.5). Catalysed by citrate synthase: AOB58_253.
Step 2: Citrate <=> cis-Aconitate. Citrate <=> cis-Aconitate + H2O (R01325, EC 4.2.1.3). Catalysed by aconitate hydratase: AOB58_589.
Step 3: cis-Aconitate <=> Isocitrate. Isocitrate <=> cis-Aconitate + H2O (R01900, EC 4.2.1.3). Catalysed by aconitate hydratase: AOB58_589.
Step 4: Isocitrate => Glyoxylate. Reaction R00479. No gene is listed for this step.
Step 5: Acetyl-CoA + Glyoxylate => (S)-Malate. Reaction R00472 or R00473 then R10612. No gene is listed for this step.
Step 6: (S)-Malate <=> Oxaloacetate. (S)-Malate + NAD+ <=> Oxaloacetate + NADH + H+ (R00342, EC 1.1.1.37). Catalysed by malate dehydrogenase: AOB58_1236.

Further reactions:
* Acetyl-CoA => Acetoacetyl-CoA. 2 Acetyl-CoA <=> CoA + Acetoacetyl-CoA (R00238, EC 2.3.1.9). Catalysed by acetyl-CoA C-acetyltransferase: AOB58_1356, AOB58_2188.
* 2-Phosphoglycolate => Glycolate. 2-Phosphoglycolate + H2O <=> Glycolate + Orthophosphate (R01334, EC 3.1.3.18). Catalysed by phosphoglycolate phosphatase: AOB58_1373.
* Hydrogen peroxide => Oxygen. 2 Hydrogen peroxide <=> Oxygen + 2 H2O (R00009, EC 1.11.1.6). Catalysed by catalase: AOB58_606, AOB58_1643, AOB58_1707.
* Glycine => L-Serine. 5,10-Methylenetetrahydrofolate + Glycine + H2O <=> Tetrahydrofolate + L-Serine (R00945, EC 2.1.2.1). Catalysed by glycine hydroxymethyltransferase: AOB58_2634.
* Hydroxypyruvate => D-Glycerate. D-Glycerate + NAD+ <=> Hydroxypyruvate + NADH + H+ (R01388, EC 1.1.1.26). Catalysed by glyoxylate reductase: AOB58_1065.
* Glycine => Ammonia. Glycine + Tetrahydrofolate + NAD+ <=> 5,10-Methylenetetrahydrofolate + Ammonia + CO2 + NADH + H+ (R01221, EC 1.4.1.27). Catalysed by glycine cleavage system P protein (glycine dehydrogenase) subunit 1: AOB58_404; glycine cleavage system P protein (glycine dehydrogenase) subunit 2: AOB58_405; dihydrolipoyl dehydrogenase: AOB58_424, AOB58_903; glycine cleavage system T protein (aminomethyltransferase): AOB58_403; glycine cleavage system H protein: AOB58_1091.
* Formate <=> CO2. Formate + NAD+ <=> H+ + CO2 + NADH (R00519, EC 1.17.1.9). Catalysed by formate dehydrogenase major subunit: AOB58_2443.
* Glycolaldehyde <=> Glycolate. Glycolaldehyde + NAD+ + H2O <=> Glycolate + NADH + H+ (R01333, EC 1.2.1.21). Catalysed by lactaldehyde dehydrogenase / glycolaldehyde dehydrogenase: AOB58_2235.
* Glycolate <=> Glyoxylate. Glycolate + NAD+ <=> Glyoxylate + NADH + H+ (R00717, EC 1.1.1.26). Catalysed by glyoxylate reductase: AOB58_1065.
* L-Glutamate => L-Glutamine. ATP + L-Glutamate + Ammonia <=> ADP + Orthophosphate + L-Glutamine (R00253, EC 6.3.1.2). Catalysed by glutamine synthetase: AOB58_622.
* D-Glycerate => 2-Phospho-D-glycerate. D-Glycerate + ATP <=> 2-Phospho-D-glycerate + ADP (R08572, EC 2.7.1.165). Catalysed by glycerate 2-kinase: AOB58_1185, AOB58_1898, AOB58_2016.
* Acetate => Acetyl-CoA. ATP + Acetate + CoA <=> AMP + Diphosphate + Acetyl-CoA (R00235, EC 6.2.1.1). Catalysed by acetyl-CoA synthetase: AOB58_212, AOB58_1689, AOB58_2063.
* 4-Hydroxy-2-oxoglutarate <=> Pyruvate + Glyoxylate (R00470, EC 4.1.3.42). Catalysed by 2-dehydro-3-deoxyphosphogluconate aldolase / (4S)-4-hydroxy-2-oxoglutarate aldolase: AOB58_1452.
* N-Formylderivatives => Formate. 10-Formyltetrahydrofolate + H2O <=> Formate + Tetrahydrofolate (R00944, EC 3.5.1.10). Catalysed by formyltetrahydrofolate deformylase: AOB58_133.

Compounds on the reference map, across all species:
Oxygen; CO2; Ammonia; Pyruvate; Acetyl-CoA; L-Glutamate; 2-Oxoglutarate; Hydrogen peroxide; Acetate; Oxaloacetate; Glycine; Succinate; Glyoxylate; Formate; L-Glutamine; L-Serine; Succinyl-CoA; Propanoyl-CoA; Glycerone phosphate; Butanoyl-CoA; (S)-Malate; Citrate; Glycolate; Hydroxypyruvate; 3-Phospho-D-glycerate; Oxalate; D-Glycerate; Glycolaldehyde; Isocitrate; Oxalyl-CoA; Acetoacetyl-CoA; cis-Aconitate; meso-Tartaric acid; 2-Phospho-D-glycerate; (S)-Methylmalonyl-CoA; Formyl-CoA; Crotonoyl-CoA; Pentanoyl-CoA; (R,R)-Tartaric acid; Dihydroxyfumarate; 2-Phosphoglycolate; 4-Hydroxy-2-oxoglutarate; 2-Hydroxy-3-oxopropanoate; D-Ribulose 1,5-bisphosphate; (R)-Methylmalonyl-CoA; Ethylene glycol; Mesaconate; 3-Ethylmalate; 3-Oxalomalate; 3-Propylmalate; Formyl phosphate; 2-Hydroxy-3-oxoadipate; 2-Hydroxy-3-oxosuccinate; trans-2,3-Epoxysuccinate; (R)-3-Hydroxybutanoyl-CoA; L-threo-3-Methylaspartate; L-Malyl-CoA; L-erythro-3-Methylmalyl-CoA; 2-Methylfumaryl-CoA; N-Formylderivatives; (2S)-Ethylmalonyl-CoA; (2S)-Methylsuccinyl-CoA; (2R)-Ethylmalonyl-CoA; D-Ribulose 1-phosphate

The pathway described above: Glyoxylate and dicarboxylate metabolism - Staphylococcus sp. AntiMn-1
KEGG pathway stap00630
Class: Metabolism > Carbohydrate metabolism

Modules complete in this genome:
* Glycine cleavage system (M00621)

Related pathways:
* Glycolysis / Gluconeogenesis; Citrate cycle (TCA cycle); Pentose phosphate pathway; Ascorbate and aldarate metabolism; Fatty acid degradation; Purine metabolism; Alanine, aspartate and glutamate metabolism; Glycine, serine and threonine metabolism; Pyruvate metabolism; Carbon fixation by Calvin cycle; Vitamin B6 metabolism; Nitrogen metabolism
